# SNARE interactions in vesicular transport - Ovis canadensis (bighorn sheep)
KEGG pathway ocan04130
Organism: Ovis canadensis (bighorn sheep) (Eukaryotes > Animals > Mammals > Artiodactyla)
The steps and any description are KEGG's general ones. This genome's genes are matched to them by orthology.
Only part of this genome's gene assignments is listed here.
Class: Genetic Information Processing > Folding, sorting and degradation

Interactions and regulation (reference wiring, genes placed by orthology):
- Key: -> activation, -| inhibition, => induced expression, =| repressed expression, --- binding, -+- dissociation, ..> indirect effect, -/- lost interaction, ... state change.
- VAMP1/VAMP2 -> the complex of SNAP23 + STX1A/STX4
- VAMP4 -> the complex of SNAP23 + STX1A/STX4
- VAMP4 -> the complex of STX16 + STX6
- YKT6 -> STX7
- BET1L/BET1 -> the complex of SEC22B + GOSR2 + STX5
- SEC22B -> the complex of BNIP1 + USE1 + STX18

Genes:
- STX1A (138429576): syntaxin 1A [K04560]
- STX7 (138444861): syntaxin 7 [K08488]
- STX16 (138417098): syntaxin 16 [K08489]
- STX5 (138426950): syntaxin 5 [K08490]
- STX17 (138433416): syntaxin 17 [K08491]
- STX18 (138442191): syntaxin 18 [K08492]
- GOSR1 (138447318): Golgi SNAP receptor complex member 1 [K08495]
- GOSR2 (138414365): Golgi SNAP receptor complex member 2 [K08496]
- BNIP1 (138421696): protein transport protein SEC20 [K08497]
- STX6 (138416651): syntaxin 6 [K08498]
- BET1L (138426598): blocked early in transport 1 [K08504]
- BET1 (138439131): blocked early in transport 1 [K08504]
- USE1 (138440138): unconventional SNARE in the endoplasmic reticulum protein 1 [K08507]
- SNAP23 (138443533): synaptosomal-associated protein 23 [K08508]
- SNAP29 (138422879): synaptosomal-associated protein 29 [K08509]
- VAMP1 (138436017): vesicle-associated membrane protein 1 [K08510]
- VAMP8 (138436872): vesicle-associated membrane protein 8 [K08512]
- VAMP4 (138416471): vesicle-associated membrane protein 4 [K08513]
- 138439157: vesicle-associated membrane protein 7 [K08515]
- VAMP7 (138931137): vesicle-associated membrane protein 7 [K08515]
- YKT6 (138438887): synaptobrevin homolog YKT6 [K08516]
- SEC22B (138446934): vesicle transport protein SEC22 [K08517]
- STX4 (138429412): syntaxin 4 [K13502]
- VAMP2 (138414965): vesicle-associated membrane protein 2 [K13504]
